Gut microbiome atlas model msp_0445: Propanoate metabolism
Organism: unclassified Ruminococcus (metagenomic species pangenome msp_0445)
7 reactions.
The model file names no subsystems; reactions are grouped by the subsystem or pathway that their identifiers have in BiGG, VMH, KEGG or MetaCyc, so a group may be only a fragment of its pathway.

1. Propinol adenylate:CoA ligase (AMP-forming) (rxn00675), EC 6.2.1.1, 6.2.1.17
   CoA + Propionyladenylate => AMP + Propionyl-CoA  (cytosol)

2. acetyl-CoA:phosphate acetyltransferase (rxn00670), EC 2.3.1.8
   Phosphate + H+ + Propionyl-CoA <=> CoA + Propionyl phosphate  (cytosol)

3. ATP:acetate phosphotransferase (rxn00985), EC 2.7.2.1, 2.7.2.15
   ADP + Propionyl phosphate => ATP + H+ + Propionate  (cytosol)

4. Glycerone-phosphate phospho-lyase (rxn00748), EC 4.2.3.3
   Glycerone-phosphate => Phosphate + H+ + 2-Oxopropanal  (cytosol)

5. Propanoate:CoA ligase (AMP-forming) (rxn00986), EC 6.2.1.1, 6.2.1.17
   PPi + Propionyladenylate => ATP + H+ + Propionate  (cytosol)

6. Propane-1,2-diol:NAD+ oxidoreductase (rxn01615), EC 1.1.1.77
   NADH + H+ + L-Lactaldehyde => NAD + 1,2-Propanediol  (cytosol)

7. Acetyl-CoA:formate C-acetyltransferase (rxn04794), EC 2.3.1.54
   CoA + 2-Oxobutyrate => Formate + Propionyl-CoA  (cytosol)